Hydrolases: acting on carbon-nitrogen bonds, other than peptide bonds (EC 3.5) in the metabolic network rhea_MYCS2 of Mycolicibacterium smegmatis (strain ATCC 700084 / mc(2)155) (Mycobacterium smegmatis)

- L-glutamine + H2O <=> NH4(+) + L-glutamate [generic compartment 1]. Genes: MSMEG_2939 or MSMEG_3746. EC 3.5.1.2, 6.3.4.2, 4.3.3.6
- succinyl-diaminopimelate desuccinylase: succinate + (2S,6S)-2,6-diaminopimelate <=> N-succinyl-(2S,6S)-2,6-diaminopimelate + H2O [generic compartment 1]. Genes: MSMEI_4975. EC 3.5.1.18
- dCTP deaminase (dUMP-forming): diphosphate + dUMP + NH4(+) <=> dCTP + 2 H2O [generic compartment 1]. Genes: MSMEG_0678. EC 3.5.4.30
- gamma-glutamyl hercynylcysteine S-oxide hydrolase: S-(hercyn-2-yl)-L-cysteine S-oxide + L-glutamate <=> gamma-L-glutamyl-hercynylcysteine S-oxide + H2O [generic compartment 1]. Genes: MSMEG_6248. EC 3.5.1.118
- N-acetyl-1-D-myo-inositol-2-amino-2-deoxy-alpha-D-glucopyranoside deacetylase: 1D-myo-inositol 2-amino-2-deoxy-alpha-D-glucopyranoside + acetate <=> 1D-myo-inositol 2-acetamido-2-deoxy-alpha-D-glucopyranoside + H2O [generic compartment 1]. Genes: MSMEG_5129. EC 3.5.1.103
- phosphoribosyl-AMP cyclohydrolase: 1-(5-phospho-beta-D-ribosyl)-5-[(5-phospho-beta-D-ribosylamino)methylideneamino]imidazole-4-carboxamide <=> 1-(5-phospho-beta-D-ribosyl)-5'-AMP + H2O [generic compartment 1]. Genes: MSMEG_3212. EC 3.5.4.19
- peptide deformylase: N-terminal N-formyl-L-methionyl-[peptide] + H2O <=> N-terminal L-methionyl-[peptide] + formate [generic compartment 1]. Genes: MSMEG_0832. EC 3.5.1.88
- Pup amidohydrolase: [prokaryotic ubiquitin-like protein]-C-terminal-L-glutamate + NH4(+) <=> [prokaryotic ubiquitin-like protein]-C-terminal-L-glutamine + H2O [generic compartment 1]. Genes: MSMEG_3897. EC 3.5.1.119
- methenyltetrahydrofolate cyclohydrolase: (6R)-10-formyltetrahydrofolate + H(+) <=> (6R)-5,10-methenyltetrahydrofolate + H2O [generic compartment 1]. Genes: MSMEG_1647. EC 3.5.4.9
- urease: hydrogencarbonate + 2 NH4(+) <=> urea + H(+) + 2 H2O [generic compartment 1]. Genes: MSMEG_3625 or MSMEG_3627. EC 3.5.1.5
- mycothiol S-conjugate amidase: 1D-myo-inositol 2-amino-2-deoxy-alpha-D-glucopyranoside + an N-acetyl-L-cysteine-S-conjugate <=> mycothiol S-conjugate + H2O [generic compartment 1]. Genes: MSMEG_5261. EC 3.5.1.115
- glucosamine-6-phosphate deaminase: beta-D-fructose 6-phosphate + NH4(+) <=> alpha-D-glucosamine 6-phosphate + H2O [generic compartment 1]. Genes: MSMEG_2118. EC 3.5.99.6
- imidazolonepropionase: 4-imidazolone-5-propanoate + H2O <=> N-formimidoyl-L-glutamate [generic compartment 1]. Genes: MSMEG_1182. EC 3.5.2.7
